Pathway: Apoptosis - fly - Microtus oregoni (creeping vole)
KEGG pathway morg04214
Organism: Microtus oregoni (creeping vole) (Eukaryotes > Animals > Mammals > Rodents)
The steps and any description are KEGG's general ones. This genome's genes are matched to them by orthology.
Class: Cellular Processes > Cell growth and death

Interactions and regulation (reference wiring, genes placed by orthology)
Key: -> activation, -| inhibition, => induced expression, =| repressed expression, --- binding, -+- dissociation, ..> indirect effect, -/- lost interaction, ... state change.
Elf2 group (Elf2, Elf1, 121441071 [ELF1_2_4], 121441138 [ELF1_2_4]) => Casp7
Prdx4 group (Prdx4, Prdx2, 121441321 [PRDX2_4], 121456328 [PRDX2_4]) -| Xiap
Xiap -| Casp7; Traf4/121439731 [TRAF4]
Casp7 -| 121434788 [EGD1] group (121434788 [EGD1], 121439387 [EGD1], 121439395 [EGD1], 121439514 [EGD1], 121440188 [EGD1], 121440208 [EGD1], 121443054 [EGD1], 121443090 [EGD1], 121445201 [EGD1], 121454267 [EGD1], 121462661 [EGD1]); Lmnb2/121440617 [LMNB]/121443618 [LMNB]; Eif5/121439884 [EIF5]; Parp1
Traf4/121439731 [TRAF4] -> Map3k5
Map3k5 -> Mapk10/Mapk8/Mapk9 (indirect effect)
Mapk10/Mapk8/Mapk9 -> Jun (phosphorylation)
Jun => Dusp10
Dusp10 -| Mapk10/Mapk8/Mapk9
Eif2ak3 -> Atf4
Atf4 -| Xiap (repression)
Htra2 -| Xiap
121444834 [CASP8]/121458619 [CASP8] -> Casp7
Egfr -> Kras
Kras -> 121435346 [BRAF]/121463309 [BRAF]
121435346 [BRAF]/121463309 [BRAF] -> Mapk3/Mapk1
the complex of Stk3 + Sav1 + Lats2/Lats1 -| Xiap (repression)
Atr -> Tp63
Traf6/121440550 [TRAF6] -> the complex of Tab2 + Map3k7
Map3k7 -> Map2k7 (phosphorylation)
Map2k7 -> Mapk10/Mapk8/Mapk9 (phosphorylation)

Genes
121434788: transcription factor BTF3 [K01527]
121439387: transcription factor BTF3-like [K01527]
121439395: transcription factor BTF3-like [K01527]
121439514: transcription factor BTF3-like isoform X1 [K01527]
121440188: transcription factor BTF3-like [K01527]
121440208: transcription factor BTF3-like [K01527]
121443054: transcription factor BTF3-like [K01527]
121443090: transcription factor BTF3-like isoform X1 [K01527]
121445201: transcription factor BTF3-like [K01527]
121454267: transcription factor BTF3-like [K01527]
121462661: transcription factor BTF3-like isoform X1 [K01527]
Apaf1 (121462949): apoptotic protease-activating factor 1 [K02084]
121446736: bcl-2-related ovarian killer protein [K02561]
121440550: TNF receptor-associated factor 6 [K03175; EC 2.3.2.27]
Traf6 (121465651): TNF receptor-associated factor 6 [K03175; EC 2.3.2.27]
Eif5 (121434357): translation initiation factor 5 [K03262]
121439884: translation initiation factor 5 [K03262]
Prdx4 (121441283): peroxiredoxin-4 isoform X1 [K03386; EC 1.11.1.24]
121441321: peroxiredoxin-4-like [K03386; EC 1.11.1.24]
Prdx2 (121447588): peroxiredoxin-2 [K03386; EC 1.11.1.24]
121456328: peroxiredoxin-2-like [K03386; EC 1.11.1.24]
Egfr (121459895): epidermal growth factor receptor isoform X1 [K04361; EC 2.7.10.1]
121435346: serine/threonine-protein kinase B-raf isoform X1 [K04365; EC 2.7.11.1]
121463309: serine/threonine-protein kinase B-raf isoform X1 [K04365; EC 2.7.11.1]
Mapk3 (121458143): mitogen-activated protein kinase 3 [K04371; EC 2.7.11.24]
Mapk1 (121464725): mitogen-activated protein kinase 1 [K04371; EC 2.7.11.24]
Atf4 (121461039): cyclic AMP-dependent transcription factor ATF-4 [K04374]
Casp7 (121454121): caspase-7 isoform X1 [K04397; EC 3.4.22.60]
121444834: caspase-8-like [K04398; EC 3.4.22.61]
121458619: caspase-8-like [K04398; EC 3.4.22.61]
Tab2 (121466422): TGF-beta-activated kinase 1 and MAP3K7-binding protein 2 [K04404]
Stk3 (121437693): serine/threonine kinase 3 [K04412]
Map3k5 (121449186): mitogen-activated protein kinase kinase kinase 5 [K04426; EC 2.7.11.25]
Map3k7 (121458412): mitogen-activated protein kinase kinase kinase 7 isoform X1 [K04427; EC 2.7.11.25]
Map2k7 (121464926): dual specificity mitogen-activated protein kinase kinase 7 isoform X1 [K04431; EC 2.7.12.2]
Mapk10 (121440925): mitogen-activated protein kinase 10 isoform X1 [K04440; EC 2.7.11.24]
Mapk8 (121455025): mitogen-activated protein kinase 8 isoform X1 [K04440; EC 2.7.11.24]
Mapk9 (121456117): mitogen-activated protein kinase 9 isoform X1 [K04440; EC 2.7.11.24]
Jun (121448148): transcription factor AP-1 [K04448]
Xiap (121439471): E3 ubiquitin-protein ligase XIAP [K04725; EC 2.3.2.27]
Tspo (121461401): translocator protein isoform X1 [K05770]
121432745: mitofusin-2-like [K06030; EC 3.6.5.-]
Mfn2 (121441793): mitofusin-2 [K06030; EC 3.6.5.-]
121448168: mitofusin-2 [K06030; EC 3.6.5.-]
Atr (121464308): serine/threonine-protein kinase ATR [K06640; EC 2.7.11.1]
121440617: lamin B [K07611]
121443618: lamin B [K07611]
Lmnb2 (121459725): lamin-B2 [K07611]
Kras (121466497): GTPase KRas isoform X1 [K07827]
Rhot1 (121456517): mitochondrial Rho GTPase 1 [K07870; EC 3.6.5.-]
Htra2 (121439551): HtrA serine peptidase 2 [K08669; EC 3.4.21.108]
121434736: cytochrome c, somatic [K08738]
121435586: cytochrome c, somatic-like [K08738]
121439072: cytochrome c, testis-specific [K08738]
121439303: cytochrome c, testis-specific [K08738]
121439899: cytochrome c, somatic [K08738]
121446193: cytochrome c, somatic-like [K08738]
121454900: cytochrome c, somatic-like [K08738]
121455103: cytochrome c, somatic [K08738]
121455788: cytochrome c, somatic-like [K08738]
121463471: cytochrome c, somatic-like [K08738]
Lats2 (121434963): serine/threonine-protein kinase LATS1/2 [K08791; EC 2.7.11.1]
Lats1 (121466292): serine/threonine-protein kinase LATS1/2 [K08791; EC 2.7.11.1]
Eif2ak3 (121437085): eukaryotic translation initiation factor 2-alpha kinase 3 [K08860; EC 2.7.11.1]
121441071: ETS-related transcription factor Elf-4 [K09428]
121441138: ETS-related transcription factor Elf-4-like [K09428]
Elf2 (121452815): ETS-related transcription factor Elf-2 isoform X1 [K09428]
Elf1 (121460282): ETS-related transcription factor Elf-1 isoform X1 [K09428]
121439731: TNF receptor-associated factor 4 [K09848]
Traf4 (121457042): TNF receptor-associated factor 4 [K09848]
Tp63 (121464897): tumor protein 63 isoform X1 [K10149]
Birc6 (121432966): baculoviral IAP repeat-containing protein 6 isoform X1 [K10586; EC 2.3.2.23]
Sav1 (121452387): scaffold protein salvador [K16686]
Dnm1l (121465177): dynamin-1-like protein isoform X1 [K17065; EC 3.6.5.5]
Dusp10 (121435752): dual specificity protein phosphatase 10 [K20216; EC 3.1.3.16, 3.1.3.48]
Parp1 (121435871): poly [ADP-ribose] polymerase 1 [K24070; EC 2.4.2.30]
